Path2Models BMID000000141346: Starch and sucrose metabolism
Organism: Oryza sativa subsp. japonica
31 reactions and 121 genes.
The model assigns no subsystems; reactions are grouped by the KEGG pathway of their KEGG reaction, so a group may be only a fragment of its pathway. Arrows are two-way because the pipeline did not curate directions.

reaction | equation | compartment | EC | gene rule | PMID
MNXR35715_i: Pectin pectylhydrolase | H2O + a pectin ⇌ methanol + Pectate | intracellular | 3.1.1.11 | LOC4325861 or LOC4326549 or LOC4326603 or LOC4327282 or LOC4327285 or LOC4339356 or LOC4345722 or LOC4348589 or LOC4352536 | -
MNXR57585_i: Sucrose 6-phosphate fructohydrolase | H2O + Sucrose 6-phosphate ⇌ beta-D-fructofuranose + alpha-D-glucose 6-phosphate(2-) | intracellular | 3.2.1.26, 3.2.1.- | LOC4324001 or LOC4328018 or LOC4329561 or LOC4335789 or LOC4335790 or LOC4336515 or LOC4337312 or LOC4337313 or LOC4346527 or LOC9268563 | -
MNXR35757_i: alpha-D-Glucose 6-phosphate ketol-isomerase | beta-D-fructofuranose 6-phosphate(2-) ⇌ alpha-D-glucose 6-phosphate(2-) | intracellular | 5.3.1.9 | LOC4334290 or LOC4340677 or LOC4345842 or LOC4347311 | -
MNXR34277_i: alpha-D-Glucose 1-phosphate 1,6-phosphomutase | alpha-D-glucose 6-phosphate(2-) ⇌ alpha-D-glucose 1-phosphate(2-) | intracellular | 5.4.2.10, 5.4.2.2, 5.4.2.5, 5.4.2.6, 5.4.2.8 | LOC4333895 or LOC4348230 | -
MNXR37123_i: UTP:alpha-D-glucose-1-phosphate uridylyltransferase | H(+) + diphosphate(3-) + UDP-D-glucose(2-) ⇌ H(+) + UTP (3-) + alpha-D-glucose 1-phosphate(2-) | intracellular | 2.7.7.9 | LOC4328091 or LOC4347800 | -
MNXR33815_i: ATP:alpha-D-glucose-1-phosphate adenylyltransferase | H(+) + ATP + alpha-D-glucose 1-phosphate(2-) ⇌ diphosphate(3-) + ADP-D-glucose | intracellular | 2.7.7.27 | LOC4326594 or LOC4334020 or LOC4339718 or LOC4342819 or AGPS2 or LOC4346656 | -
MNXR59368_i: ADP-glucose:1,4-alpha-D-glucan 4-alpha-D-glucosyltransferase | linear maltodextrin + ADP ⇌ ADP-D-glucose + linear maltodextrin | intracellular | 2.4.1.21 | LOC4330709 or LOC4340567 or LOC4348711 | -
MNXR59322_i: 1,4-alpha-D-Glucan:1,4-alpha-D-glucan 6-alpha-D-(1,4-alpha-D-glucano)-transferase | linear maltodextrin ⇌ starch | intracellular | 2.4.1.18 | LOC4329532 or LOC4342117 | -
MNXR59324_i: 1,4-alpha-D-Glucan maltohydrolase | maltose + linear maltodextrin ⇌ starch | intracellular | 3.2.1.2 | LOC4331577 or LOC4347903 or LOC4349417 | -
MNXR14946_i: 1,4-alpha-D-Glucan glucanohydrolase | starch ⇌ starch + H2O | intracellular | 3.2.1.1 | LOC4330832 or LOC4342055 or LOC4345812 | -
MNXR59323_i: 1,4-alpha-D-Glucan:orthophosphate alpha-D-glucosyltransferase | linear maltodextrin + alpha-D-glucose 1-phosphate(2-) ⇌ starch + phosphate | intracellular | 2.4.1.1 | LOC4324810 or LOC4334171 | -
MNXR61295_i: R09995 | alpha,alpha-trehalose ⇌ starch | intracellular | - | LOC4346068 or LOC4347328 | -
MNXR59801_i: 1,4-alpha-D-Glucan:1,4-alpha-D-glucan 4-alpha-D-glycosyltransferase | maltose ⇌ D-glucopyranose + linear maltodextrin | intracellular | 2.4.1.25 | LOC4343975 or LOC4344192 or LOC4341824 or LOC4341833 | -
MNXR5123_i: alpha,alpha-trehalose glucohydrolase | alpha,alpha-trehalose + H2O ⇌ 2 D-glucopyranose | intracellular | 3.2.1.28 | LOC4349141 | -
MNXR14890_i: ATP:alpha-D-glucose 6-phosphotransferase | H(+) + alpha-D-glucose 6-phosphate(2-) + ADP ⇌ ATP + alpha-D-glucose | intracellular | 2.7.1.1, 2.7.1.2 | LOC4324666 or LOC4326516 or LOC4326547 or LOC4326776 or LOC4338010 or LOC4339361 or LOC4339420 or LOC4342654 or LOC4343113 | -
MNXR11052_i: sucrose alpha-glucohydrolase | sucrose + H2O ⇌ beta-D-fructofuranose + alpha-D-glucose | intracellular | 3.2.1.20, 3.2.1.21, 3.2.1.22, 3.2.1.26, 3.2.1.48 | LOC4341824 or LOC4341833 or LOC4324001 or LOC4328018 or LOC4329561 or LOC4335789 or LOC4335790 or LOC4336515 or LOC4337312 or LOC4337313 or LOC4346527 or LOC9268563 | -
MNXR59493_i: D-Glucoside glucohydrolase | H2O + D-glucoside ⇌ a primary alcohol + alpha-D-glucose | intracellular | 3.2.1.21 | LOC4324050 or LOC4328197 or LOC4332041 or LOC4333841 or LOC4334113 or LOC4334114 or LOC4336146 or LOC4336388 or LOC4338560 or LOC4345995 or LOC4347441 or LOC4348315 | -
MNXR14508_i: maltose glucohydrolase | maltose + H2O ⇌ 2 alpha-D-glucose | intracellular | 3.2.1.20 | LOC4341824 or LOC4341833 or LOC4343975 or LOC4344192 | -
MNXR14892_i: alpha-D-Glucose 6-phosphate phosphohydrolase | H2O + alpha-D-glucose 6-phosphate(2-) ⇌ phosphate + alpha-D-glucose | intracellular | 3.1.3.9 | LOC4324666 or LOC4326516 or LOC4326547 or LOC4326776 or LOC4338010 or LOC4339361 or LOC4339420 or LOC4342654 or LOC4343113 | -
MNXR35952_i: ATP:D-fructose 6-phosphotransferase | H(+) + ADP + beta-D-fructofuranose 6-phosphate(2-) ⇌ beta-D-fructofuranose + ATP | intracellular | 2.7.1.1, 2.7.1.4 | LOC4324666 or LOC4326516 or LOC4326547 or LOC4326776 or LOC4338010 or LOC4339361 or LOC4339420 or LOC4342654 or LOC4343113 or LOC4324962 or LOC4340579 or LOC4344497 | -
MNXR57864_i: UDP-glucose:D-fructose 2-alpha-D-glucosyltransferase | H(+) + sucrose + UDP ⇌ beta-D-fructofuranose + UDP-D-glucose(2-) | intracellular | 2.4.1.13 | LOC4331252 or LOC4332788 or LOC4333062 or LOC4335447 or LOC4340386 or LOC4343910 | -
MNXR24865_i: UDP-glucose:NAD+ 6-oxidoreductase | H2O + UDP-D-glucose(2-) + 2 NAD(+) ⇌ 3 H(+) + 2 NADH(2-) + UDP-alpha-D-glucuronate(3-) | intracellular | 1.1.1.22 | LOC4333156 or LOC4333410 or LOC4334169 or LOC4352146 or LOC4352147 | -
MNXR5459_i: UDP-glucuronate 4-epimerase | UDP-alpha-D-galacturonate ⇌ UDP-alpha-D-glucuronate(3-) | intracellular | 5.1.3.6 | LOC4330975 or LOC4332258 or LOC4347499 | -
MNXR56359_i: UDP-glucose:D-fructose-6-phosphate 2-alpha-D-glucosyltransferase | H(+) + sucrose 6(F)-phosphate(2-) + UDP ⇌ UDP-D-glucose(2-) + beta-D-fructofuranose 6-phosphate(2-) | intracellular | 2.4.1.14 | LOC4328527 or LOC4345220 | -
MNXR59394_i: UDPglucose:D-glucose-6-phosphate 1-alpha-D-glucosyltransferase | H(+) + UDP + alpha,alpha-trehalose 6-phosphate(2-) ⇌ alpha-D-glucose 6-phosphate(2-) + UDP-D-glucose(2-) | intracellular | 2.4.1.15 | LOC4324423 or LOC4324621 or LOC4332112 or LOC4339327 or LOC4345573 or LOC4345706 or LOC4346981 | -
MNXR59800_i: UDP-D-galacturonate:1,4-alpha-poly-D-galacturonate 4-alpha-D-galacturonosyltransferase | UDP + a pectin ⇌ UDP-alpha-D-galacturonate | intracellular | 2.4.1.43 | LOC4329416 or LOC4332727 or LOC4333107 or LOC4337139 or LOC4342125 or LOC4344307 or LOC4345284 or LOC4347671 or LOC4352627 | -
MNXR5121_i: Trehalose-6-phosphate phosphohydrolase | H2O + alpha,alpha-trehalose 6-phosphate(2-) ⇌ alpha,alpha-trehalose + phosphate | intracellular | 3.1.3.12 | LOC4324423 or LOC4324621 or LOC4330221 or LOC4330753 or LOC4332112 or LOC4332996 or LOC4339327 or LOC4340524 or LOC4343959 or LOC4345573 or LOC4345706 or LOC4346885 or LOC4346981 or LOC4349333 | -
MNXR35780_i: 1,4-beta-D-Glucan glucohydrolase | H2O + Cellulose ⇌ beta-D-glucose + Cellulose | intracellular | 3.2.1.21 | LOC4324050 or LOC4328197 or LOC4332041 or LOC4333841 or LOC4334113 or LOC4334114 or LOC4336146 or LOC4336388 or LOC4338560 or LOC4345995 or LOC4347441 or LOC4348315 | -
MNXR14507_i: cellobiose glucohydrolase | H2O + cellobiose ⇌ 2 beta-D-glucose | intracellular | 3.2.1.21 | LOC4324050 or LOC4328197 or LOC4332041 or LOC4333841 or LOC4334113 or LOC4334114 or LOC4336146 or LOC4336388 or LOC4338560 or LOC4345995 or LOC4347441 or LOC4348315 | -
MNXR35779_i: 1,4-(1,3;1,4)-beta-D-Glucan 4-glucanohydrolase | H2O + Cellulose ⇌ cellobiose + Cellulose | intracellular | 3.2.1.4, 3.2.1.91 | LOC4330912 or LOC4334029 or LOC4335944 or LOC4347660 | -
MNXR14817_i: D-xylose xylohydrolase | H2O + 1,4-beta-D-Xylan ⇌ D-xylose + 1,4-beta-D-Xylan | intracellular | 3.2.1.37 | LOC4337166 | -